Prephenate biosynthesis in Anaerotignum faecicola

Class: Metabolic intermediate biosynthesis. Proteins placed by automatic annotation (unreviewed entries).

Sub-pathway: prephenate from chorismate
Step 1 of 1: chorismate mutase (EC 5.4.99.5); prephenate dehydratase (EC 4.2.1.51). Genes: KGMB03357_17260 (A0A401LFC0)
  chorismate = prephenate [RHEA:13897]
  prephenate + H(+) = 3-phenylpyruvate + CO2 + H2O [RHEA:21648]
